UDP-alpha-D-xylose biosynthesis in Hymenobacter lutimineralis

Class: Nucleotide-sugar biosynthesis. Proteins placed by automatic annotation (unreviewed entries).

Other members. Genes: FY528_06130 (A0A5D6V8T8)
